Pathway: Glycosaminoglycan biosynthesis - chondroitin sulfate / dermatan sulfate - Coregonus clupeaformis (lake whitefish)
KEGG pathway cclu00532
Organism: Coregonus clupeaformis (lake whitefish) (Eukaryotes > Animals > Fishes > other Teleostei)
Projected from a reference pathway through KEGG orthologs, so not all of it need apply to this organism.
Class: Metabolism > Glycan biosynthesis and metabolism

Glycosaminoglycans (GAGs) are linear polysaccharide chains consisting of repeating disaccharide units and form proteglycans by covalently attaching to their core proteins. Chondroitin sulfate (CS) is a glycosaminoglycan with the disaccharide unit of beta-D-galactosamine (GalNAc) and beta-D-glucuronic acid (GlcA), and often modified with ester-linked sulfate at certain positions. Dermatan sulfate (DS) is a modified form of CS, in which a portion of D-glucuronate residues is epimerized to L-iduronates (IdoA). CS and DS are linked to serine residues in core proteins via a linkage tetrasaccharide formed by the transfer of xylose and three more residues. The assembly process of CS is initiated by transferring GalNAc residue to the linkage tetrasaccharide. The polymerization is catalyzed by bifunctional enzymes (chondroitin synthases) possessing both beta 1,3 glucuronosyltransferase and beta 1,4 N-acetylgalactosaminyltransferase activities. Chondroitin polymerization also requires the action of the chondroitin polymerizing factor. There are various O-sulfation patterns in CS and DS, where 4-O sulfation and 6-O sulfation of GalNAc and 2-O-sulfation of the uronic acids (GlcA / IdoA) are mainly found.

Glycosaminoglycan biosynthesis, linkage tetrasaccharide (module M00057, complete in this genome)
1. [Protein]-L-serine => (Xyl)1 (Ser)1. UDP-D-xylose + [Protein]-L-serine <=> UDP + G00154 (R05925, EC 2.4.2.26). Catalysed by protein xylosyltransferase: 121533124, 121551684.
2. (Xyl)1 (Ser)1 => (Gal)1 (Xyl)1 (Ser)1. UDP-D-galactose + G00154 <=> UDP + G00155 (R05926, EC 2.4.1.133). Catalysed by xylosylprotein 4-beta-galactosyltransferase: 121530869, b4galt7 (121538835).
3. (Gal)1 (Xyl)1 (Ser)1 => (Gal)2 (Xyl)1 (Ser)1. UDP-D-galactose + G00155 <=> UDP + G00156 (R05927, EC 2.4.1.134). Catalysed by galactosylxylosylprotein 3-beta-galactosyltransferase: b3galt6 (121574770).
4. (Gal)2 (Xyl)1 (Ser)1 => (Gal)2 (GlcA)1 (Xyl)1 (Ser)1. UDP-D-glucuronate + G00156 <=> UDP + G00157 (R05928, EC 2.4.1.135). Catalysed by galactosylgalactosylxylosylprotein 3-beta-glucuronosyltransferase 3: b3gat3 (121554359).

Glycosaminoglycan biosynthesis, chondroitin sulfate backbone (module M00058, complete in this genome)
1. (Gal)2 (GlcA)1 (Xyl)1 (Ser)1 => (Gal)2 (GalNAc)1 (GlcA)1 (Xyl)1 (Ser)1. Reaction R05929. No gene is listed for this step.
2. (Gal)2 (GalNAc)1 (GlcA)1 (Xyl)1 (Ser)1 => (Gal)2 (GalNAc)1 (GlcA)2 (Xyl)1 (Ser)1. UDP-D-glucuronate + G00158 <=> UDP + G00159 (R05931, EC 2.4.1.226). Catalysed by chondroitin polymerizing factor: 121536673; chondroitin polymerizing factor 2: 121569908.
3. (Gal)2 (GalNAc)1 (GlcA)2 (Xyl)1 (Ser)1 => (Gal)2 (GalNAc)2 (GlcA)2 (Xyl)1 (Ser)1. UDP-N-acetyl-D-galactosamine + G00159 <=> UDP + G00160 (R05932, EC 2.4.1.175). Catalysed by chondroitin polymerizing factor: 121536673.

Other genes on the map
121537830: carbohydrate sulfotransferase 11 [K01017; EC 2.8.2.5]
121546762: carbohydrate sulfotransferase 11-like [K01017; EC 2.8.2.5]
121575545: carbohydrate sulfotransferase 11 [K01017; EC 2.8.2.5]
121578015: carbohydrate sulfotransferase 11 [K01017; EC 2.8.2.5]
121574024: chondroitin 6-sulfotransferase 3 [K01020; EC 2.8.2.17]
121534254: carbohydrate sulfotransferase 12 [K04742; EC 2.8.2.5]
121551700: carbohydrate sulfotransferase 12 [K04742; EC 2.8.2.5]
chst7 (121576409): chondroitin 6-sulfotransferase 7 [K04743; EC 2.8.2.17]
121540147: carbohydrate sulfotransferase 14-like [K08105; EC 2.8.2.35]

Modules complete in this genome
Glycosaminoglycan biosynthesis, linkage tetrasaccharide (M00057)
Glycosaminoglycan biosynthesis, chondroitin sulfate backbone (M00058)
